# Fatty acid biosynthesis - Aythya fuligula (tufted duck)
KEGG pathway aful00061
Organism: Aythya fuligula (tufted duck) (Eukaryotes > Animals > Birds > Anseriformes)
Projected from a reference pathway through KEGG orthologs, so not all of it need apply to this organism.
Class: Metabolism > Lipid metabolism

Fatty acid biosynthesis, elongation (module M00083, complete in this genome)
(1) Acetyl-[acyl-carrier protein] + Malonyl-[acyl-carrier protein] => Acetoacetyl-[acp]. Acetyl-[acyl-carrier protein] + Malonyl-[acyl-carrier protein] <=> Acetoacetyl-[acp] + CO2 + Acyl-carrier protein (R04355, EC 2.3.1.179, 2.3.1.85). Catalysed by fatty acid synthase, animal type: FASN (116496544); 3-oxoacyl-[acyl-carrier-protein] synthase II: OXSM (116486013).
(2) Acetoacetyl-[acp] <=> (3R)-3-Hydroxybutanoyl-[acyl-carrier protein]. (3R)-3-Hydroxybutanoyl-[acyl-carrier protein] + NADP+ <=> Acetoacetyl-[acp] + NADPH + H+ (R04533, EC 2.3.1.85, 1.1.1.-). Catalysed by fatty acid synthase, animal type: FASN; carbonyl reductase 4 / 3-oxoacyl-[acyl-carrier protein] reductase beta subunit: CBR4 (116488750).
(3) (3R)-3-Hydroxybutanoyl-[acyl-carrier protein] <=> But-2-enoyl-[acyl-carrier protein]. (3R)-3-Hydroxybutanoyl-[acyl-carrier protein] <=> But-2-enoyl-[acyl-carrier protein] + H2O (R04428, EC 2.3.1.85, 4.2.1.-). Catalysed by fatty acid synthase, animal type: FASN; 3-hydroxyacyl-thioester dehydratase, animal type: HTD2 (116492979).
(4) But-2-enoyl-[acyl-carrier protein] <=> Butyryl-[acp]. Butyryl-[acp] + NADP+ <=> But-2-enoyl-[acyl-carrier protein] + NADPH + H+ (R04430, EC 2.3.1.85, 1.3.1.-). Catalysed by fatty acid synthase, animal type: FASN; mitochondrial enoyl-[acyl-carrier protein] reductase / trans-2-enoyl-CoA reductase: MECR (116498049).
(5) Butyryl-[acp] + Malonyl-[acyl-carrier protein] => 3-Oxohexanoyl-[acp]. Butyryl-[acp] + Malonyl-[acyl-carrier protein] <=> 3-Oxohexanoyl-[acp] + CO2 + Acyl-carrier protein (R04952, EC 2.3.1.179, 2.3.1.85). Catalysed by fatty acid synthase, animal type: FASN; 3-oxoacyl-[acyl-carrier-protein] synthase II: OXSM.
(6) 3-Oxohexanoyl-[acp] <=> (3R)-3-Hydroxyhexanoyl-[acyl-carrier protein]. (3R)-3-Hydroxyhexanoyl-[acyl-carrier protein] + NADP+ <=> 3-Oxohexanoyl-[acp] + NADPH + H+ (R04953, EC 2.3.1.85, 1.1.1.-). Catalysed by fatty acid synthase, animal type: FASN; carbonyl reductase 4 / 3-oxoacyl-[acyl-carrier protein] reductase beta subunit: CBR4.
(7) (3R)-3-Hydroxyhexanoyl-[acyl-carrier protein] <=> trans-Hex-2-enoyl-[acp]. (3R)-3-Hydroxyhexanoyl-[acyl-carrier protein] <=> trans-Hex-2-enoyl-[acp] + H2O (R04954, EC 2.3.1.85, 4.2.1.-). Catalysed by fatty acid synthase, animal type: FASN; 3-hydroxyacyl-thioester dehydratase, animal type: HTD2.
(8) trans-Hex-2-enoyl-[acp] <=> Hexanoyl-[acp]. Hexanoyl-[acp] + NADP+ <=> trans-Hex-2-enoyl-[acp] + NADPH + H+ (R04956, EC 2.3.1.85, 1.3.1.-). Catalysed by fatty acid synthase, animal type: FASN; mitochondrial enoyl-[acyl-carrier protein] reductase / trans-2-enoyl-CoA reductase: MECR.
(9) Hexanoyl-[acp] + Malonyl-[acyl-carrier protein] => 3-Oxooctanoyl-[acp]. Hexanoyl-[acp] + Malonyl-[acyl-carrier protein] <=> 3-Oxooctanoyl-[acp] + CO2 + Acyl-carrier protein (R04957, EC 2.3.1.179, 2.3.1.85). Catalysed by fatty acid synthase, animal type: FASN; 3-oxoacyl-[acyl-carrier-protein] synthase II: OXSM.
(10) 3-Oxooctanoyl-[acp] <=> (3R)-3-Hydroxyoctanoyl-[acyl-carrier protein]. (3R)-3-Hydroxyoctanoyl-[acyl-carrier protein] + NADP+ <=> 3-Oxooctanoyl-[acp] + NADPH + H+ (R04536, EC 2.3.1.85, 1.1.1.-). Catalysed by fatty acid synthase, animal type: FASN; carbonyl reductase 4 / 3-oxoacyl-[acyl-carrier protein] reductase beta subunit: CBR4.
(11) (3R)-3-Hydroxyoctanoyl-[acyl-carrier protein] <=> trans-Oct-2-enoyl-[acp]. (3R)-3-Hydroxyoctanoyl-[acyl-carrier protein] <=> trans-Oct-2-enoyl-[acp] + H2O (R04537, EC 2.3.1.85, 4.2.1.-). Catalysed by fatty acid synthase, animal type: FASN; 3-hydroxyacyl-thioester dehydratase, animal type: HTD2.
(12) trans-Oct-2-enoyl-[acp] <=> Octanoyl-[acp]. Octanoyl-[acp] + NADP+ <=> trans-Oct-2-enoyl-[acp] + NADPH + H+ (R04959, EC 2.3.1.85, 1.3.1.-). Catalysed by fatty acid synthase, animal type: FASN; mitochondrial enoyl-[acyl-carrier protein] reductase / trans-2-enoyl-CoA reductase: MECR.
(13) Octanoyl-[acp] + Malonyl-[acyl-carrier protein] => 3-Oxodecanoyl-[acp]. Octanoyl-[acp] + Malonyl-[acyl-carrier protein] <=> 3-Oxodecanoyl-[acp] + CO2 + Acyl-carrier protein (R04960, EC 2.3.1.179, 2.3.1.85). Catalysed by fatty acid synthase, animal type: FASN; 3-oxoacyl-[acyl-carrier-protein] synthase II: OXSM.
(14) 3-Oxodecanoyl-[acp] <=> (3R)-3-Hydroxydecanoyl-[acyl-carrier protein]. (3R)-3-Hydroxydecanoyl-[acyl-carrier protein] + NADP+ <=> 3-Oxodecanoyl-[acp] + NADPH (R04534, EC 2.3.1.85, 1.1.1.-). Catalysed by fatty acid synthase, animal type: FASN; carbonyl reductase 4 / 3-oxoacyl-[acyl-carrier protein] reductase beta subunit: CBR4.
(15) (3R)-3-Hydroxydecanoyl-[acyl-carrier protein] <=> trans-Dec-2-enoyl-[acp]. (3R)-3-Hydroxydecanoyl-[acyl-carrier protein] <=> trans-Dec-2-enoyl-[acp] + H2O (R04535, EC 2.3.1.85, 4.2.1.-). Catalysed by fatty acid synthase, animal type: FASN; 3-hydroxyacyl-thioester dehydratase, animal type: HTD2.
(16) trans-Dec-2-enoyl-[acp] <=> Decanoyl-[acp]. Decanoyl-[acp] + NADP+ <=> trans-Dec-2-enoyl-[acp] + NADPH + H+ (R04962, EC 2.3.1.85, 1.3.1.-). Catalysed by fatty acid synthase, animal type: FASN; mitochondrial enoyl-[acyl-carrier protein] reductase / trans-2-enoyl-CoA reductase: MECR.
(17) Decanoyl-[acp] + Malonyl-[acyl-carrier protein] => 3-Oxododecanoyl-[acp]. Decanoyl-[acp] + Malonyl-[acyl-carrier protein] <=> 3-Oxododecanoyl-[acp] + CO2 + Acyl-carrier protein (R04963, EC 2.3.1.179, 2.3.1.85). Catalysed by fatty acid synthase, animal type: FASN; 3-oxoacyl-[acyl-carrier-protein] synthase II: OXSM.
(18) 3-Oxododecanoyl-[acp] <=> (3R)-3-Hydroxydodecanoyl-[acyl-carrier protein]. (3R)-3-Hydroxydodecanoyl-[acyl-carrier protein] + NADP+ <=> 3-Oxododecanoyl-[acp] + NADPH + H+ (R04964, EC 2.3.1.85, 1.1.1.-). Catalysed by fatty acid synthase, animal type: FASN; carbonyl reductase 4 / 3-oxoacyl-[acyl-carrier protein] reductase beta subunit: CBR4.
(19) (3R)-3-Hydroxydodecanoyl-[acyl-carrier protein] <=> trans-Dodec-2-enoyl-[acp]. (3R)-3-Hydroxydodecanoyl-[acyl-carrier protein] <=> trans-Dodec-2-enoyl-[acp] + H2O (R04965, EC 2.3.1.85, 4.2.1.-). Catalysed by fatty acid synthase, animal type: FASN; 3-hydroxyacyl-thioester dehydratase, animal type: HTD2.
(20) trans-Dodec-2-enoyl-[acp] <=> Dodecanoyl-[acyl-carrier protein]. Dodecanoyl-[acyl-carrier protein] + NADP+ <=> trans-Dodec-2-enoyl-[acp] + NADPH + H+ (R04725, EC 2.3.1.85, 1.3.1.-). Catalysed by fatty acid synthase, animal type: FASN; mitochondrial enoyl-[acyl-carrier protein] reductase / trans-2-enoyl-CoA reductase: MECR.
(21) Dodecanoyl-[acyl-carrier protein] + Malonyl-[acyl-carrier protein] => 3-Oxotetradecanoyl-[acp]. Dodecanoyl-[acyl-carrier protein] + Malonyl-[acyl-carrier protein] <=> 3-Oxotetradecanoyl-[acp] + CO2 + Acyl-carrier protein (R04726, EC 2.3.1.179, 2.3.1.85). Catalysed by fatty acid synthase, animal type: FASN; 3-oxoacyl-[acyl-carrier-protein] synthase II: OXSM.
(22) 3-Oxotetradecanoyl-[acp] <=> (3R)-3-Hydroxytetradecanoyl-[acyl-carrier protein]. (3R)-3-Hydroxytetradecanoyl-[acyl-carrier protein] + NADP+ <=> 3-Oxotetradecanoyl-[acp] + NADPH + H+ (R04566, EC 2.3.1.85, 1.1.1.-). Catalysed by fatty acid synthase, animal type: FASN; carbonyl reductase 4 / 3-oxoacyl-[acyl-carrier protein] reductase beta subunit: CBR4.
(23) (3R)-3-Hydroxytetradecanoyl-[acyl-carrier protein] <=> trans-Tetradec-2-enoyl-[acp]. (3R)-3-Hydroxytetradecanoyl-[acyl-carrier protein] <=> trans-Tetradec-2-enoyl-[acp] + H2O (R04568, EC 2.3.1.85, 4.2.1.-). Catalysed by fatty acid synthase, animal type: FASN; 3-hydroxyacyl-thioester dehydratase, animal type: HTD2.
(24) trans-Tetradec-2-enoyl-[acp] <=> Tetradecanoyl-[acp]. Tetradecanoyl-[acp] + NADP+ <=> trans-Tetradec-2-enoyl-[acp] + NADPH + H+ (R04967, EC 2.3.1.85, 1.3.1.-). Catalysed by fatty acid synthase, animal type: FASN; mitochondrial enoyl-[acyl-carrier protein] reductase / trans-2-enoyl-CoA reductase: MECR.
(25) Tetradecanoyl-[acp] + Malonyl-[acyl-carrier protein] => 3-Oxohexadecanoyl-[acp]. Tetradecanoyl-[acp] + Malonyl-[acyl-carrier protein] <=> 3-Oxohexadecanoyl-[acp] + CO2 + Acyl-carrier protein (R04968, EC 2.3.1.179, 2.3.1.85). Catalysed by fatty acid synthase, animal type: FASN; 3-oxoacyl-[acyl-carrier-protein] synthase II: OXSM.
(26) 3-Oxohexadecanoyl-[acp] <=> (3R)-3-Hydroxypalmitoyl-[acyl-carrier protein]. (3R)-3-Hydroxypalmitoyl-[acyl-carrier protein] + NADP+ <=> 3-Oxohexadecanoyl-[acp] + NADPH + H+ (R04543, EC 2.3.1.85, 1.1.1.-). Catalysed by fatty acid synthase, animal type: FASN; carbonyl reductase 4 / 3-oxoacyl-[acyl-carrier protein] reductase beta subunit: CBR4.
(27) (3R)-3-Hydroxypalmitoyl-[acyl-carrier protein] <=> trans-Hexadec-2-enoyl-[acp]. (3R)-3-Hydroxypalmitoyl-[acyl-carrier protein] <=> trans-Hexadec-2-enoyl-[acp] + H2O (R04544, EC 2.3.1.85, 4.2.1.-). Catalysed by fatty acid synthase, animal type: FASN; 3-hydroxyacyl-thioester dehydratase, animal type: HTD2.
(28) trans-Hexadec-2-enoyl-[acp] <=> Hexadecanoyl-[acp]. Hexadecanoyl-[acp] + NADP+ <=> trans-Hexadec-2-enoyl-[acp] + NADPH + H+ (R04970, EC 2.3.1.85, 1.3.1.-). Catalysed by fatty acid synthase, animal type: FASN; mitochondrial enoyl-[acyl-carrier protein] reductase / trans-2-enoyl-CoA reductase: MECR.

Fatty acid biosynthesis, initiation (module M00082, complete in this genome)
(1) Acetyl-CoA <=> Malonyl-CoA. ATP + Acetyl-CoA + HCO3- <=> ADP + Orthophosphate + Malonyl-CoA (R00742, EC 6.4.1.2). Catalysed by acetyl-CoA carboxylase / biotin carboxylase 2: ACACB (116496348); acetyl-CoA carboxylase / biotin carboxylase 1: ACACA (116497371).
(2) Malonyl-CoA => Malonyl-[acyl-carrier protein]. Malonyl-CoA + Acyl-carrier protein <=> CoA + Malonyl-[acyl-carrier protein] (R01626, EC 2.3.1.39, 2.3.1.85). Catalysed by [acyl-carrier-protein] S-malonyltransferase: MCAT (116485843); fatty acid synthase, animal type: FASN.
(3) From the substrate of step 1: Acetyl-CoA => Acetyl-[acyl-carrier protein]. Acetyl-CoA + Acyl-carrier protein <=> CoA + Acetyl-[acyl-carrier protein] (R01624, EC 2.3.1.85). Catalysed by fatty acid synthase, animal type: FASN.
(4) Acetyl-[acyl-carrier protein] + Malonyl-[acyl-carrier protein] => Acetoacetyl-[acp]. Reaction R04355 (FASN, OXSM), as in step 1 of module M00083.

Further reactions
Hexadecanoic acid => Palmitoyl-CoA. ATP + Hexadecanoic acid + CoA <=> AMP + Palmitoyl-CoA + Diphosphate (R01280, EC 6.2.1.3). Catalysed by long-chain-fatty-acid---CoA ligase: ACSL3 (116492353), ACSL1 (116488866), ACSL4 (116494297), ACSL6 (116495017), ACSL5 (116491486); long-chain-fatty-acid---CoA ligase: ACSBG1 (116493335), ACSBG2 (116499133).
Acyl-[acyl-carrier protein] + Malonyl-[acyl-carrier protein] => 3-Oxoacyl-[acyl-carrier protein]. Acyl-[acyl-carrier protein] + Malonyl-[acyl-carrier protein] <=> 3-Oxoacyl-[acyl-carrier protein] + CO2 + Acyl-carrier protein (R02768, EC 2.3.1.179). Catalysed by 3-oxoacyl-[acyl-carrier-protein] synthase II: OXSM.
3-Oxoacyl-[acyl-carrier protein] <=> (3R)-3-Hydroxyacyl-[acyl-carrier protein]. (3R)-3-Hydroxyacyl-[acyl-carrier protein] + NADP+ <=> 3-Oxoacyl-[acyl-carrier protein] + NADPH + H+ (R02767, EC 1.1.1.-). Catalysed by carbonyl reductase 4 / 3-oxoacyl-[acyl-carrier protein] reductase beta subunit: CBR4.
(3R)-3-Hydroxyacyl-[acyl-carrier protein] <=> trans-2,3-Dehydroacyl-[acyl-carrier protein]. (3R)-3-Hydroxyacyl-[acyl-carrier protein] <=> trans-2,3-Dehydroacyl-[acyl-carrier protein] + H2O (R10208, EC 4.2.1.-). Catalysed by 3-hydroxyacyl-thioester dehydratase, animal type: HTD2.
trans-2,3-Dehydroacyl-[acyl-carrier protein] <=> Acyl-[acyl-carrier protein]. Acyl-[acyl-carrier protein] + NADP+ <=> trans-2,3-Dehydroacyl-[acyl-carrier protein] + NADPH + H+ (R01404, EC 1.3.1.-). Catalysed by fatty acid synthase, animal type: FASN; mitochondrial enoyl-[acyl-carrier protein] reductase / trans-2-enoyl-CoA reductase: MECR.
Hexadecanoyl-[acp] + Malonyl-[acyl-carrier protein] => 3-Oxostearoyl-[acp]. Hexadecanoyl-[acp] + Malonyl-[acyl-carrier protein] <=> 3-Oxostearoyl-[acp] + Acyl-carrier protein + CO2 (R07762, EC 2.3.1.179). Catalysed by 3-oxoacyl-[acyl-carrier-protein] synthase II: OXSM.
Octanoyl-[acp] => Octanoic acid. Octanoyl-[acp] + H2O <=> Acyl-carrier protein + Octanoic acid (R08157, EC 3.1.2.21). Catalysed by medium-chain acyl-[acyl-carrier-protein] hydrolase: OLAH (116485827).
Decanoyl-[acp] => Decanoic acid. Decanoyl-[acp] + H2O <=> Acyl-carrier protein + Decanoic acid (R08158, EC 3.1.2.21). Catalysed by medium-chain acyl-[acyl-carrier-protein] hydrolase: OLAH.
Dodecanoyl-[acyl-carrier protein] => Dodecanoic acid. Dodecanoyl-[acyl-carrier protein] + H2O <=> Acyl-carrier protein + Dodecanoic acid (R04014, EC 3.1.2.21). Catalysed by medium-chain acyl-[acyl-carrier-protein] hydrolase: OLAH.
Tetradecanoyl-[acp] => Tetradecanoic acid. Tetradecanoyl-[acp] + H2O <=> Acyl-carrier protein + Tetradecanoic acid (R08159, EC 3.1.2.14). Catalysed by fatty acid synthase, animal type: FASN.
Hexadecanoyl-[acp] => Hexadecanoic acid. Hexadecanoyl-[acp] + H2O <=> Acyl-carrier protein + Hexadecanoic acid (R01706, EC 2.3.1.85). Catalysed by fatty acid synthase, animal type: FASN.
Malonyl-CoA + Acetyl-CoA => Long-chain fatty acid. Acetyl-CoA + n Malonyl-CoA + 2n NADPH + 2n H+ <=> Long-chain fatty acid + n CO2 + 2n NADP+ + (n+1) CoA + n H2O (R05188, EC 2.3.1.85). Catalysed by fatty acid synthase, animal type: FASN.
Long-chain fatty acid => Long-chain acyl-CoA. ATP + Long-chain fatty acid + CoA <=> AMP + Diphosphate + Long-chain acyl-CoA (R00390, EC 6.2.1.3). Catalysed by long-chain-fatty-acid---CoA ligase: ACSL3, ACSL1, ACSL4, ACSL6, ACSL5; long-chain-fatty-acid---CoA ligase: ACSBG1, ACSBG2.
Malonate => Malonyl-CoA. ATP + Malonate + CoA <=> AMP + Diphosphate + Malonyl-CoA (R12300, EC 6.2.1.76, 6.2.1.-). Catalysed by malonyl-CoA/methylmalonyl-CoA synthetase: ACSF3 (116493804).
Long-chain acyl-[acyl-carrier protein] => Long-chain fatty acid. Long-chain acyl-[acyl-carrier protein] + H2O <=> Acyl-carrier protein + Long-chain fatty acid (R12329, EC 3.1.2.21). Catalysed by medium-chain acyl-[acyl-carrier-protein] hydrolase: OLAH.

Other genes on the map
NDUFAB1 (116495241): acyl carrier protein, mitochondrial [K03955]

Modules complete in this genome
beta-Oxidation, acyl-CoA synthesis (M00086)
Fatty acid biosynthesis, initiation (M00082)
Fatty acid biosynthesis, elongation (M00083)
